# Acarbose and validamycin biosynthesis - Musicola paradisiaca
KEGG pathway dda00525
Organism: Musicola paradisiaca (Prokaryotes > Bacteria > Enterobacteria > Musicola)
Projected from a reference pathway through KEGG orthologs, so not all of it need apply to this organism.
Class: Metabolism > Biosynthesis of other secondary metabolites

## Reactions
* D-Glucose 1-phosphate => dTDP-glucose. dTTP + D-Glucose 1-phosphate <=> Diphosphate + dTDP-glucose (R02328, EC 2.7.7.24). Catalysed by glucose-1-phosphate thymidylyltransferase: Dd703_3286.
* dTDP-glucose => dTDP-4-oxo-6-deoxy-D-glucose. dTDP-glucose <=> dTDP-4-oxo-6-deoxy-D-glucose + H2O (R06513, EC 4.2.1.46). Catalysed by dTDP-glucose 4,6-dehydratase: Dd703_3285.
